Organism: Paracoccus haematequi. Proteins placed by automatic annotation (unreviewed entries).

Other members. Genes: efp (PARHAE_00797, A0A3S5D3V4)

Pathway: polypeptide chain elongation (protein biosynthesis) in Paracoccus haematequi.
